# Pyruvate metabolism - Luteitalea sp. TBR-22
KEGG pathway lub00620
Organism: Luteitalea sp. TBR-22 (Prokaryotes > Bacteria > Acidobacteriota > Luteitalea)
The steps and any description are KEGG's general ones. This genome's genes are matched to them by orthology.
Class: Metabolism > Carbohydrate metabolism

## Pyruvate oxidation, pyruvate => acetyl-CoA (module M00307, complete in this genome)
(1) Pyruvate + Thiamin diphosphate => 2-(alpha-Hydroxyethyl)thiamine diphosphate. Pyruvate + Thiamin diphosphate <=> 2-(alpha-Hydroxyethyl)thiamine diphosphate + CO2 (R00014, EC 1.2.4.1). Catalysed by pyruvate dehydrogenase E1 component: TBR22_A36230.
(2) 2-(alpha-Hydroxyethyl)thiamine diphosphate + Enzyme N6-(lipoyl)lysine <=> [Dihydrolipoyllysine-residue acetyltransferase] S-acetyldihydrolipoyllysine + Thiamin diphosphate (R03270, EC 1.2.4.1). Catalysed by pyruvate dehydrogenase E1 component: TBR22_A36230.
(3) [Dihydrolipoyllysine-residue acetyltransferase] S-acetyldihydrolipoyllysine <=> Acetyl-CoA + Enzyme N6-(dihydrolipoyl)lysine. Acetyl-CoA + Enzyme N6-(dihydrolipoyl)lysine <=> CoA + [Dihydrolipoyllysine-residue acetyltransferase] S-acetyldihydrolipoyllysine (R02569, EC 2.3.1.12). Catalysed by pyruvate dehydrogenase E2 component (dihydrolipoyllysine-residue acetyltransferase): TBR22_A36220.
* Alternative to steps 1-3: Pyruvate => Acetyl-CoA. Pyruvate + CoA + NAD+ <=> Acetyl-CoA + CO2 + NADH + H+ (R00209, EC 1.2.1.104). Catalysed by pyruvate dehydrogenase E1 component: TBR22_A36230; dihydrolipoyl dehydrogenase: lpd (TBR22_A36210), TBR22_A50360; pyruvate dehydrogenase E2 component (dihydrolipoyllysine-residue acetyltransferase): TBR22_A36220. Alternatively: 2 Reduced ferredoxin + Acetyl-CoA + CO2 + 2 H+ <=> 2 Oxidized ferredoxin + Pyruvate + CoA (R01196, EC 1.2.7.1, 1.2.7.11). Catalysed by 2-oxoglutarate/2-oxoacid ferredoxin oxidoreductase subunit alpha: TBR22_A30570; 2-oxoglutarate/2-oxoacid ferredoxin oxidoreductase subunit beta: TBR22_A30560; pyruvate-ferredoxin/flavodoxin oxidoreductase: nifJ-1 (TBR22_A12260). Alternatively: Pyruvate + CoA + Oxidized flavodoxin <=> Acetyl-CoA + CO2 + Reduced flavodoxin (R10866, EC 1.2.8.1). Catalysed by pyruvate-ferredoxin/flavodoxin oxidoreductase: nifJ-1.
(4) Enzyme N6-(dihydrolipoyl)lysine <=> Enzyme N6-(lipoyl)lysine. Enzyme N6-(dihydrolipoyl)lysine + NAD+ <=> Enzyme N6-(lipoyl)lysine + NADH + H+ (R07618, EC 1.8.1.4). Catalysed by dihydrolipoyl dehydrogenase: lpd, TBR22_A50360.

## CAM (Crassulacean acid metabolism), dark (module M00168, complete in this genome)
(1) Phosphoenolpyruvate + CO2 => Oxaloacetate. Orthophosphate + Oxaloacetate <=> H2O + Phosphoenolpyruvate + CO2 (R00345, EC 4.1.1.31). Catalysed by phosphoenolpyruvate carboxylase: ppc (TBR22_A20450).
(2) Oxaloacetate <=> (S)-Malate. (S)-Malate + NAD+ <=> Oxaloacetate + NADH + H+ (R00342, EC 1.1.1.37). Catalysed by malate dehydrogenase: mdh (TBR22_A30650), TBR22_A50300.

## CAM (Crassulacean acid metabolism), light (module M00169, complete in this genome)
(1) (S)-Malate <=> Pyruvate + CO2. (S)-Malate + NADP+ <=> Pyruvate + CO2 + NADPH + H+ (R00216, EC 1.1.1.40). Catalysed by malate dehydrogenase (oxaloacetate-decarboxylating)(NADP+): TBR22_A09690.
(2) Pyruvate <=> Phosphoenolpyruvate. ATP + Pyruvate + Orthophosphate <=> AMP + Phosphoenolpyruvate + Diphosphate (R00206, EC 2.7.9.1). Catalysed by pyruvate, orthophosphate dikinase: ppd (TBR22_A22800).

## Further reactions
* Phosphoenolpyruvate => Pyruvate. ATP + Pyruvate <=> ADP + Phosphoenolpyruvate (R00200, EC 2.7.1.40). Catalysed by pyruvate kinase: TBR22_A46860.
* Acetyl phosphate => Acetate. Acetyl phosphate + H2O <=> Acetate + Orthophosphate (R00317, EC 3.6.1.7). Catalysed by acylphosphatase: TBR22_A27830.
* Acetate <=> Acetyl adenylate. ATP + Acetate <=> Diphosphate + Acetyl adenylate (R00316, EC 6.2.1.1). Catalysed by acetyl-CoA synthetase: TBR22_A04910.
* Acetyl adenylate <=> Acetyl-CoA. Acetyl adenylate + CoA <=> AMP + Acetyl-CoA (R00236, EC 6.2.1.1). Catalysed by acetyl-CoA synthetase: TBR22_A04910.
* Acetyl-CoA => Acetoacetyl-CoA. 2 Acetyl-CoA <=> CoA + Acetoacetyl-CoA (R00238, EC 2.3.1.9). Catalysed by acetyl-CoA C-acetyltransferase: TBR22_A24760.
* Acetyl-CoA => Malonyl-CoA. ATP + Acetyl-CoA + HCO3- <=> ADP + Orthophosphate + Malonyl-CoA (R00742, EC 6.4.1.2). Catalysed by acetyl-CoA carboxylase, biotin carboxylase subunit: TBR22_A30780, TBR22_A44280; acetyl-CoA carboxylase carboxyl transferase subunit alpha: accA (TBR22_A26230); acetyl-CoA carboxylase carboxyl transferase subunit beta: accD (TBR22_A48250); acetyl-CoA carboxylase biotin carboxyl carrier protein: TBR22_A30790.
* Acetyl-CoA <=> Acetate. Acetyl-CoA + Propanoate <=> Acetate + Propanoyl-CoA (R00928, EC 2.8.3.1). Catalysed by propionate CoA-transferase: TBR22_A09340.
* Acetyl-CoA => alpha-Isopropylmalate. alpha-Isopropylmalate + CoA <=> Acetyl-CoA + 3-Methyl-2-oxobutanoic acid + H2O (R01213, EC 2.3.3.13). Catalysed by 2-isopropylmalate synthase: TBR22_A00280.
* (R)-Lactate => Pyruvate. (R)-Lactate + 2 Ferricytochrome c <=> Pyruvate + 2 Ferrocytochrome c + 2 H+ (R00197, EC 1.1.2.4). Catalysed by D-lactate dehydrogenase (cytochrome): TBR22_A04040, TBR22_A13930.
* (R)-Lactate => Pyruvate. (R)-Lactate + Acceptor <=> Pyruvate + Reduced acceptor (R00297, EC 1.1.99.6). Catalysed by D-lactate dehydrogenase: TBR22_A16570.
* Phosphoenolpyruvate => Pyruvate. Nucleoside triphosphate + Pyruvate <=> NDP + Phosphoenolpyruvate (R02320, EC 2.7.1.40). Catalysed by pyruvate kinase: TBR22_A46860.
* Oxaloacetate <=> Phosphoenolpyruvate. GTP + Oxaloacetate <=> GDP + Phosphoenolpyruvate + CO2 (R00431, EC 4.1.1.32). Catalysed by phosphoenolpyruvate carboxykinase (GTP): pckG (TBR22_A16440).
* Oxaloacetate <=> Phosphoenolpyruvate. ITP + Oxaloacetate <=> IDP + Phosphoenolpyruvate + CO2 (R00726, EC 4.1.1.32). Catalysed by phosphoenolpyruvate carboxykinase (GTP): pckG.
* (S)-Malate <=> Fumarate. (S)-Malate <=> Fumarate + H2O (R01082, EC 4.2.1.2). Catalysed by fumarate hydratase, class II: fumC (TBR22_A44080).
* Ethanol <=> Acetaldehyde. Ethanol + NADP+ <=> Acetaldehyde + NADPH + H+ (R00746, EC 1.1.1.2). Catalysed by alcohol dehydrogenase (NADP+): TBR22_A13270.
* Acetaldehyde <=> Acetyl-CoA. Acetaldehyde + CoA + NAD+ <=> Acetyl-CoA + NADH + H+ (R00228, EC 1.2.1.10). Catalysed by acetaldehyde dehydrogenase (acetylating): TBR22_A25570.
* Acetaldehyde <=> Acetate. Acetaldehyde + NADP+ + H2O <=> Acetate + NADPH + H+ (R00711, EC 1.2.1.-). Catalysed by aldehyde dehydrogenase: TBR22_A00130.
* (R)-S-Lactoylglutathione => (R)-Lactate. (R)-S-Lactoylglutathione + H2O <=> Glutathione + (R)-Lactate (R01736, EC 3.1.2.6). Catalysed by hydroxyacylglutathione hydrolase: TBR22_A50250.
* Ethanol <=> Acetaldehyde. Ethanol + 2 Ferricytochrome c <=> 2 Ferrocytochrome c + Acetaldehyde + 2 H+ (R05198, EC 1.1.2.8). Catalysed by alcohol dehydrogenase (cytochrome c): TBR22_A02970, TBR22_A17060, exaA_2 (TBR22_A37030), exaA_3 (TBR22_A37220), exaA_4 (TBR22_A50460).

## Compounds on the reference map, across all species
Pyruvate; Acetyl-CoA; Acetate; Oxaloacetate; Succinate; Formate; Thiamin diphosphate; Phosphoenolpyruvate; Malonyl-CoA; Acetaldehyde; Fumarate; (S)-Malate; (S)-Lactate; Acetyl phosphate; (R)-Lactate; Acetoacetyl-CoA; (S)-Lactaldehyde; Ethanol; Methylglyoxal; (R)-Lactaldehyde; (R)-2-Hydroxybutane-1,2,4-tricarboxylate; (R)-2-Ethylmalate; alpha-Isopropylmalate; Acetylenedicarboxylate; (R)-S-Lactoylglutathione; 2-Hydroxyethylenedicarboxylate; 2-(alpha-Hydroxyethyl)thiamine diphosphate; Acetyl adenylate; 2-Propylmalate; Enzyme N6-(lipoyl)lysine; Enzyme N6-(dihydrolipoyl)lysine; [Dihydrolipoyllysine-residue acetyltransferase] S-acetyldihydrolipoyllysine

## Modules complete in this genome
* CAM (Crassulacean acid metabolism), dark (M00168)
* Pyruvate oxidation, pyruvate => acetyl-CoA (M00307)
* CAM (Crassulacean acid metabolism), light (M00169)

## Related pathways
* Glycolysis / Gluconeogenesis; Citrate cycle (TCA cycle); Fatty acid biosynthesis; Alanine, aspartate and glutamate metabolism; Glycine, serine and threonine metabolism; Valine, leucine and isoleucine biosynthesis; Lysine biosynthesis; Glyoxylate and dicarboxylate metabolism; Propanoate metabolism; Butanoate metabolism; Nicotinate and nicotinamide metabolism
